Vitamins and Cofactor Biosynthesis in Thermus amyloliquefaciens YIM 77409
Subsystem of EMBL GEMs Thermus amyloliquefaciens YIM 77409, a genome-scale metabolic model of Thermus amyloliquefaciens YIM 77409. It holds 11 reactions and 9 genes.
The model file names no subsystems; reactions are grouped by the subsystem or pathway that their identifiers have in BiGG, VMH, KEGG or MetaCyc, so a group may be only a fragment of its pathway.

1. Acyl Carrier Protein Synthase, EC 3.6.1.-
   CoA + H2O → 2 H+ + Pantetheine 4'-phosphate + Adenosine 3',5'-bisphosphate  (cytosol)
   Genes: WP_038055170.1

2. Futalosine synthase
   Chorismate + H+ + IMP + Phosphoenolpyruvate → CO2 + 2 Phosphate + Pyruvate + Futalosine  (cytosol)
   Genes: WP_038056165.1

3. Futalosine hydrolase, EC 3.2.2.26
   H2O + Futalosine → Hypoxanthine + De-hypoxanthine futalosine  (cytosol)
   Genes: WP_038056331.1

4. Dehypoxanthinylfutalosine cyclase
   2 S-Adenosyl-L-methionine + 2 Flavodoxin reduced + De-hypoxanthine futalosine → 2 5'-Deoxyadenosine + 2 Flavodoxin semi oxidized + 2 L-Methionine + Cyclic de-hypoxanthine futalosine  (cytosol)
   Genes: WP_038056167.1 or WP_038059011.1

5. 1,4-dihydroxy-6-naphthoate synthase
   Cyclic de-hypoxanthine futalosine → 1,4-Dihydroxy-2-naphthoate + D-Glyceraldehyde  (cytosol)

6. Hydroxymethylpyrimidine kinase (CTP)
   4-Amino-5-hydroxymethyl-2-methylpyrimidine + CTP → 4-Amino-2-methyl-5-phosphomethylpyrimidine + CDP + H+  (cytosol)
   Genes: WP_038056749.1

7. Hydroxymethylpyrimidine kinase (UTP)
   4-Amino-5-hydroxymethyl-2-methylpyrimidine + UTP → 4-Amino-2-methyl-5-phosphomethylpyrimidine + H+ + UDP  (cytosol)
   Genes: WP_038056749.1

8. Hydroxymethylpyrimidine kinase (GTP)
   4-Amino-5-hydroxymethyl-2-methylpyrimidine + GTP → 4-Amino-2-methyl-5-phosphomethylpyrimidine + GDP + H+  (cytosol)
   Genes: WP_038056749.1

9. Phosphopantothenate-cysteine ligase, EC 6.3.2.5
   D-4'-Phosphopantothenate + CTP + L-Cysteine → N-((R)-4-Phosphopantothenoyl)-L-cysteine + CDP + H+ + Phosphate  (cytosol)
   Genes: WP_038058283.1

10. Oxygen Independent coproporphyrinogen-III oxidase
   2 S-Adenosyl-L-methionine + Coproporphyrinogen III + 2 NADPH + 2 Ferredoxin (oxidized form 4:2) → 2 CO2 + 2 5'-Deoxyadenosine + 2 H+ + 2 L-Methionine + 2 NADP+ + Protoporphyrinogen IX + 2 Ferredoxin (reduced form 4:2)  (cytosol)
   Genes: WP_038058788.1

11. 2C-methyl-D-erythritol 2,4 cyclodiphosphate dehydratase
   2-C-methyl-D-erythritol 2,4-cyclodiphosphate + H+ + Ferredoxin (reduced form 4:2) → 1-hydroxy-2-methyl-2-(E)-butenyl 4-diphosphate + H2O + Ferredoxin (oxidized form 4:2)  (cytosol)
   Genes: WP_038058619.1